Circadian rhythm - plant - Salvia miltiorrhiza (redroot sage)
KEGG pathway smil04712
Organism: Salvia miltiorrhiza (redroot sage) (Eukaryotes > Plants > Eudicots > Mint family)
Projected from a reference pathway through KEGG orthologs, so not all of it need apply to this organism.
Only part of this genome's gene assignments is listed here.
Class: Organismal Systems > Environmental adaptation

Interactions and regulation (reference wiring, genes placed by orthology)
- Key: -> activation, -| inhibition, => induced expression, =| repressed expression, --- binding, -+- dissociation, ..> indirect effect, -/- lost interaction, ... state change.
- 131022088 [PIF3] => 131020844 [LHY]
- 131020844 [LHY] =| 131008861 [TOC1]; 131004976 [TCP21]
- 131008861 [TOC1] -| 131004976 [TCP21]
- 131008861 [TOC1] =| 130994921 [GI]
- 130997634 [PRR7] =| 131020844 [LHY]
- 131014346 [PHYA] ... 131014346 [PHYA]
- 131022088 [PIF3] --- 131014346 [PHYA]
- 130992566 [CRY1]/130991235 [CRY2] -| 131002385 [RFWD2]; the complex of 131002385 [RFWD2] + 131024688 [SPA1_2]/131013333 [SPA3_4]
- the complex of 131002385 [RFWD2] + 131024688 [SPA1_2]/131013333 [SPA3_4] -| 131015527 [HY5] (ubiquitination)
- 131002385 [RFWD2] -| 130994921 [GI] (ubiquitination)
- 130994921 [GI] -> the complex of 130996073 [FKF1] + 130994921 [GI]; 130994921 [GI]
- 130994921 [GI] => 130988658 [CO]
- 130994921 [GI] -| 131008861 [TOC1] (ubiquitination)

Genes
- 130991858: chalcone synthase [K00660; EC 2.3.1.74]
- 130999726: chalcone synthase-like [K00660; EC 2.3.1.74]
- 130999730: chalcone synthase-like isoform X1 [K00660; EC 2.3.1.74]
- 131010694: casein kinase II subunit alpha-2-like [K03097; EC 2.7.11.1]
- 131002385: E3 ubiquitin-protein ligase COP1-like [K10143; EC 2.3.2.27]
- 130996073: flavin-binding kelch repeat F-box protein 1 [K12116]
- 130992566: cryptochrome 1 [K12118]
- 130991235: cryptochrome 2 [K12119]
- 131014346: phytochrome A [K12120]
- 130994921: protein GIGANTEA-like isoform X1 [K12124]
- 131022088: LOW QUALITY PROTEIN: transcription factor PIF3 [K12126]
- 131008861: pseudo-response regulator 1 [K12127]
- 130997634: pseudo-response regulator 7 [K12129]
- 131020844: MYB-related transcription factor LHY [K12133]
- 130988658: zinc finger protein CONSTANS [K12135]
- 131004976: transcription factor TCP21 (protein CCA1 HIKING EXPEDITION) [K16221]
- 131024688: protein suppressor of PHYA-105 1 and protein SPA1-related 2 [K16240]
- 131015527: transcription factor HY5-like [K16241]
- 131013333: protein SPA1-related 3/4 [K26557]
